Cell cycle organisation > mitosis and meiosis > chromosome segregation > centromere assembly and maintenance
Trochodendron aralioides, MapMan bin assignment (PLAZA 5.0)

Identifier: 13.3.2.2
Parent bin: Cell cycle organisation > mitosis and meiosis > chromosome segregation
Child terms with annotated genes: Cell cycle organisation > mitosis and meiosis > chromosome segregation > centromere assembly and maintenance > chromosome passenger complex (CPC) (5); Cell cycle organisation > mitosis and meiosis > chromosome segregation > centromere assembly and maintenance > centromere maintenance factor (GIP) (2); Cell cycle organisation > mitosis and meiosis > chromosome segregation > centromere assembly and maintenance > histone H3 variant (CENH3) (1); Cell cycle organisation > mitosis and meiosis > chromosome segregation > centromere assembly and maintenance > CENH3-recruitment factor (KNL2/Mis18) (2)

Cell cycle organisation > mitosis and meiosis > chromosome segregation > centromere assembly and maintenance > chromosome passenger complex (CPC) (5):
TAR375G1088, TAR626G1474, TAR625G1215, TAR624G0729, TAR626G1210

Cell cycle organisation > mitosis and meiosis > chromosome segregation > centromere assembly and maintenance > centromere maintenance factor (GIP) (2):
TAR627G0533, TAR633G0121

Cell cycle organisation > mitosis and meiosis > chromosome segregation > centromere assembly and maintenance > histone H3 variant (CENH3) (1):
TAR375G0671

Cell cycle organisation > mitosis and meiosis > chromosome segregation > centromere assembly and maintenance > CENH3-recruitment factor (KNL2/Mis18) (2):
- TAR623G0639
- TAR629G3457
